Organism: Runella rosea. Proteins placed by automatic annotation (unreviewed entries).

Sub-pathway: GMP from XMP (L-Gln route)
Step 1 of 1: GMP synthase (glutamine-hydrolyzing) (EC 6.3.5.2). Genes: guaA (DR864_22610, A0A344TNW4)
  XMP + L-glutamine + ATP + H2O = GMP + L-glutamate + AMP + diphosphate + 2 H(+) [RHEA:11680]

Pathway: GMP biosynthesis (purine metabolism) in Runella rosea.
